One subsystem of AGORA2 Eubacterium oxidoreducens DSM 3217, a genome-scale metabolic model of Eubacterium oxidoreducens DSM 3217, version 2.01: 4 reactions and 3 genes.

1. Dimethylallyltranstransferase, EC 2.5.1.1
   Dimethylallyl diphosphate + Isopentenyl diphosphate → Geranyl diphosphate + Diphosphate  (cytosol)
   Genes: unknown gene and BLS20_RS02995 and unknown genes
   Rhea 22411; KEGG R01658; MetaNetX MNXR97512

2. Geranyltranstransferase, EC 2.5.1.10
   Geranyl diphosphate + Isopentenyl diphosphate → Farnesyl diphosphate + Diphosphate  (cytosol)
   Genes: BLS20_RS02995 and unknown genes
   Rhea 19364; KEGG R02003; MetaNetX MNXR99634

3. Farnesyltranstransferase, EC 2.5.1.29
   Farnesyl diphosphate + Isopentenyl diphosphate → 2-trans,6-trans,10-trans-geranylgeranyl diphosphate(3-) + Diphosphate  (cytosol)
   Genes: BLS20_RS03685
   MetaNetX MNXR55435

4. Farnesyltranstransferase (Trans, Trans, Cis-Geranylgeranyl Diphosphate-Generating), EC 2.5.1.-
   Farnesyl diphosphate + Isopentenyl diphosphate → Diphosphate + trans,trans,cis-Geranylgeranyl diphosphate  (cytosol)
   Genes: BLS20_RS03955
   MetaNetX MNXR99666

Genes: BLS20_RS02995, BLS20_RS03685, BLS20_RS03955

Subsystem: Cholesterol metabolism